Nucleotide metabolism > pyrimidines > catabolism > pseudouridine catabolic pathway
Solanum lycopersicum, MapMan bin assignment (PLAZA 5.0)

Identifier: 6.2.4.7
Parent bin: Nucleotide metabolism > pyrimidines > catabolism
Child terms with annotated genes: Nucleotide metabolism > pyrimidines > catabolism > pseudouridine catabolic pathway > pseudouridine kinase (PUKI) (1); Nucleotide metabolism > pyrimidines > catabolism > pseudouridine catabolic pathway > pseudouridine monophosphate glycosylase (PUMY) (1)

Nucleotide metabolism > pyrimidines > catabolism > pseudouridine catabolic pathway > pseudouridine kinase (PUKI) (1):
LOC101251824

Nucleotide metabolism > pyrimidines > catabolism > pseudouridine catabolic pathway > pseudouridine monophosphate glycosylase (PUMY) (1):
LOC101255656
